A KEGG organism pathway
Organism: Peribacillus sp. R9-11 (Prokaryotes > Bacteria > Bacilli > Peribacillus)
Derived from the reference map by orthology, which does not show that the pathway is active here.

Reaction sequence 1:
1. Nitrate <=> Nitrite. Nitrite + Acceptor + H2O <=> Nitrate + Reduced acceptor (R00798, EC 1.7.99.-). Catalysed by assimilatory nitrate reductase catalytic subunit: RE409_12035.
2. Nitrite => Ammonia. Ammonia + 2 H2O + 6 Oxidized ferredoxin <=> Nitrite + 6 Reduced ferredoxin + 6 H+ (R00790, EC 1.7.7.1). Catalysed by ferredoxin-nitrite reductase: RE409_15525.

Further reactions:
- Ammonia => L-Glutamine. ATP + L-Glutamate + Ammonia <=> ADP + Orthophosphate + L-Glutamine (R00253, EC 6.3.1.2). Catalysed by glutamine synthetase: glnA (RE409_09415), RE409_14485.
- L-Glutamate <=> Ammonia. L-Glutamate + NAD+ + H2O <=> 2-Oxoglutarate + Ammonia + NADH + H+ (R00243, EC 1.4.1.2, 1.4.1.3). Catalysed by glutamate dehydrogenase: RE409_11355, RE409_11980, RE409_18075, RE409_21820; glutamate dehydrogenase (NAD(P)+): RE409_17505.
- L-Glutamate <=> Ammonia. L-Glutamate + NADP+ + H2O <=> 2-Oxoglutarate + Ammonia + NADPH + H+ (R00248, EC 1.4.1.13, 1.4.1.3, 1.4.1.4). Catalysed by glutamate dehydrogenase (NAD(P)+): RE409_17505; glutamate dehydrogenase (NADP+): gdhA (RE409_27410); glutamate synthase (NADPH) large chain: RE409_03610, gltB (RE409_24155); glutamate synthase (NADPH) small chain: gltD (RE409_24150).
- L-Glutamine => L-Glutamate. 2 L-Glutamate + NADP+ <=> L-Glutamine + 2-Oxoglutarate + NADPH + H+ (R00114, EC 1.4.1.13). Catalysed by glutamate synthase (NADPH) large chain: RE409_03610, gltB; glutamate synthase (NADPH) small chain: gltD.
- CO2 => HCO3-. HCO3- + H+ <=> CO2 + H2O (R10092, EC 4.2.1.1). Catalysed by carbonic anhydrase: RE409_16490; carbonic anhydrase: RE409_05555, RE409_24225.
- 2-Nitropropane => Nitrite. Ethylnitronate + Oxygen + Reduced FMN <=> Acetaldehyde + Nitrite + FMN + H2O (R00025, EC 1.13.12.16). Catalysed by nitronate monooxygenase: RE409_05755, RE409_15855.
- Formamide => Ammonia + Formate. Formamide + H2O <=> Formate + Ammonia (R00524, EC 3.5.1.49). Catalysed by formamidase: RE409_17160.
- Nitrile => Ammonia. Nitrile + 2 H2O <=> Carboxylate + Ammonia (R00540, EC 3.5.5.1). Catalysed by nitrilase: RE409_23335.

Other genes on the map:
- RE409_12065: MFS transporter [K02575]
- RE409_11605: ABC transporter ATP-binding protein [K15578; EC 7.3.2.4]

This pathway is Nitrogen metabolism - Peribacillus sp. R9-11.
KEGG pathway peri00910
Class: Metabolism > Energy metabolism

The biological process of the nitrogen cycle is a complex interplay among different microorganisms catalyzing different reactions, where nitrogen is found in various oxidation states ranging from +5 in nitrate to -3 in ammonia. The core nitrogen cycle involves four reduction pathways and two oxidation pathways. Nitrogen fixation is the process of reducing atmospheric molecular nitrogen to ammonia, a biologically useful reduced form incorporated into amino acids and other vital compounds. The ability of fixing atmospheric nitrogen by the nitrogenase enzyme complex is present in restricted prokaryotes (diazotrophs). The other reduction pathways are assimilatory nitrate reduction and dissimilatory nitrate reduction both for conversion to ammonia, and denitrification. Denitrification is a respiration in which nitrate or nitrite is reduced as a terminal electron acceptor under low oxygen or anoxic conditions, producing gaseous nitrogen compounds (N2, NO and N2O) to the atmosphere. The two oxidation pathways are nitrification and anaerobic ammonium oxidation (anammox). Nitrification is the oxidation of ammonia (NH3) with oxygen into nitrite followed by the oxidation of nitrite into nitrate. The first step is performed by ammonia-oxidizing microorganisms (e.g., Nitrosomonas and Nitrosococcus) and the second step by nitrite-oxidizing microorganisms (e.g., Nitrobacter). Anammox is a biochemical process of oxidizing ammonium (NH4+) into dinitrogen gas (N2) using nitrite as an electron acceptor. It occurs in the anammoxosome, a membrane bound compartment inside the cytoplasm, of anammox bacteria (e.g., Planctomycetes).

Modules complete in this genome:
- Assimilatory nitrate reduction, nitrate => ammonia (M00531)
